Pathway: Carbon fixation in photosynthetic organisms - Bartonella apihabitans
KEGG pathway bapa00710
Organism: Bartonella apihabitans (Prokaryotes > Bacteria > Alphaproteobacteria > Bartonella)
Genes are placed on KEGG's reference pathway by orthology. The organism may not use every step.
Class: Metabolism > Energy metabolism

CAM (Crassulacean acid metabolism), light (module M00169, complete in this genome)
1. (S)-Malate <=> Pyruvate + CO2. (S)-Malate + NADP+ <=> Pyruvate + CO2 + NADPH + H+ (R00216, EC 1.1.1.40). Catalysed by malate dehydrogenase (oxaloacetate-decarboxylating)(NADP+): BBC0178_002360, BBC0178_010550.
2. Pyruvate => Phosphoenolpyruvate. ATP + Pyruvate + Orthophosphate <=> AMP + Phosphoenolpyruvate + Diphosphate (R00206, EC 2.7.9.1). Catalysed by pyruvate, orthophosphate dikinase: BBC0178_007330.

Reductive pentose phosphate cycle (Calvin cycle) (module M00165, partly present)
1. CO2 + D-Ribulose 1,5-bisphosphate => 3-Phospho-D-glycerate. Reaction R00024. No gene is listed for this step.
2. 3-Phospho-D-glycerate => 3-Phospho-D-glyceroyl phosphate. ATP + 3-Phospho-D-glycerate <=> ADP + 3-Phospho-D-glyceroyl phosphate (R01512, EC 2.7.2.3). Catalysed by phosphoglycerate kinase: BBC0178_021230.
3. 3-Phospho-D-glyceroyl phosphate => D-Glyceraldehyde 3-phosphate. D-Glyceraldehyde 3-phosphate + Orthophosphate + NAD+ <=> 3-Phospho-D-glyceroyl phosphate + NADH + H+ (R01061, EC 1.2.1.12). Catalysed by glyceraldehyde 3-phosphate dehydrogenase (phosphorylating): BBC0178_021240.
4. D-Glyceraldehyde 3-phosphate <=> Glycerone phosphate (R01015, EC 5.3.1.1). Catalysed by triosephosphate isomerase (TIM): BBC0178_009100.
5. D-Glyceraldehyde 3-phosphate + Glycerone phosphate => D-Fructose 1,6-bisphosphate. D-Fructose 1,6-bisphosphate <=> Glycerone phosphate + D-Glyceraldehyde 3-phosphate (R01068, EC 4.1.2.13). Catalysed by fructose-bisphosphate aldolase, class I: BBC0178_021220.
6. D-Fructose 1,6-bisphosphate => D-Fructose 6-phosphate. D-Fructose 1,6-bisphosphate + H2O <=> D-Fructose 6-phosphate + Orthophosphate (R00762, EC 3.1.3.11). Catalysed by fructose-1,6-bisphosphatase II / sedoheptulose-1,7-bisphosphatase: BBC0178_012440.
7. D-Fructose 6-phosphate + D-Glyceraldehyde 3-phosphate <=> D-Erythrose 4-phosphate + D-Xylulose 5-phosphate (R01067, EC 2.2.1.1). Catalysed by transketolase: BBC0178_021250.
8. D-Erythrose 4-phosphate + Glycerone phosphate => Sedoheptulose 1,7-bisphosphate. Sedoheptulose 1,7-bisphosphate <=> Glycerone phosphate + D-Erythrose 4-phosphate (R01829, EC 4.1.2.13). Catalysed by fructose-bisphosphate aldolase, class I: BBC0178_021220.
9. From the product of step 7: D-Erythrose 4-phosphate + D-Fructose 6-phosphate => Sedoheptulose 7-phosphate + D-Glyceraldehyde 3-phosphate. Sedoheptulose 7-phosphate + D-Glyceraldehyde 3-phosphate <=> D-Erythrose 4-phosphate + D-Fructose 6-phosphate (R08575, EC 2.2.1.2). Catalysed by transaldolase: BBC0178_021660.
10. From the product of step 8: Sedoheptulose 1,7-bisphosphate => Sedoheptulose 7-phosphate. Sedoheptulose 1,7-bisphosphate + H2O <=> Sedoheptulose 7-phosphate + Orthophosphate (R01845, EC 3.1.3.11, 3.1.3.37). Catalysed by fructose-1,6-bisphosphatase II / sedoheptulose-1,7-bisphosphatase: BBC0178_012440.
11. Sedoheptulose 7-phosphate + D-Glyceraldehyde 3-phosphate <=> D-Ribose 5-phosphate + D-Xylulose 5-phosphate (R01641, EC 2.2.1.1). Catalysed by transketolase: BBC0178_021250.
12. D-Ribose 5-phosphate <=> D-Ribulose 5-phosphate (R01056, EC 5.3.1.6). Catalysed by ribose 5-phosphate isomerase A: BBC0178_010880.
13. From the product of step 11: D-Xylulose 5-phosphate => D-Ribulose 5-phosphate. D-Ribulose 5-phosphate <=> D-Xylulose 5-phosphate (R01529, EC 5.1.3.1). Catalysed by ribulose-phosphate 3-epimerase: BBC0178_012820.
14. D-Ribulose 5-phosphate => D-Ribulose 1,5-bisphosphate. Reaction R01523. No gene is listed for this step.

Further reactions
* Oxaloacetate => (S)-Malate. (S)-Malate + NAD+ <=> Oxaloacetate + NADH + H+ (R00342, EC 1.1.1.37). Catalysed by malate dehydrogenase: BBC0178_022950.
* Oxaloacetate => Phosphoenolpyruvate. ATP + Oxaloacetate <=> ADP + Phosphoenolpyruvate + CO2 (R00341, EC 4.1.1.49). Catalysed by phosphoenolpyruvate carboxykinase (ATP): BBC0178_001520.

Modules complete in this genome
* CAM (Crassulacean acid metabolism), light (M00169)
